Organism: Mycolicibacterium madagascariense. Proteins placed by automatic annotation (unreviewed entries).

Other members. Genes: MMAD_09540 (A0A7I7XA66), MMAD_29190 (A0A7I7XHG1), acpM (MMAD_35120, A0A7I7XJ28)

Pathway: fatty acid biosynthesis (lipid metabolism) in Mycolicibacterium madagascariense.
